Organism: Helianthus annuus
Source: MapMan bin assignment (PLAZA 5.0)

Genes assigned to this bin (2):
- HanXRQChr09g0261471
- HanXRQChr16g0530441

MapMan bin: Vesicle trafficking > post-Golgi trafficking > vesicle tethering > HOPS/CORVET tethering complexes > HOPS-specific component VPS39
Identifier: 22.3.4.9.5
Parent bin: Vesicle trafficking > post-Golgi trafficking > vesicle tethering > HOPS/CORVET tethering complexes
